MapMan bin: Vesicle trafficking > post-Golgi trafficking > vesicle tethering > HOPS/CORVET tethering complexes > CORVET-specific component VPS3
Species: Secale cereale
Database: MapMan bin assignment (PLAZA 5.0)
Identifier: 22.3.4.9.7
Parent bin: Vesicle trafficking > post-Golgi trafficking > vesicle tethering > HOPS/CORVET tethering complexes

Genes assigned to this bin (1):
- GWHGASIY000183
